Glycogen biosynthesis in Akanthomyces lecanii RCEF 1005

Class: Glycan biosynthesis. Proteins placed by automatic annotation (unreviewed entries).

Member: glycogen(starch) synthase (EC 2.4.1.11). Genes: LEL_04446 (A0A162K6I0)
  [(1->4)-alpha-D-glucosyl](n) + UDP-alpha-D-glucose = [(1->4)-alpha-D-glucosyl](n+1) + UDP + H(+) [RHEA:18549]
Other members. Genes: LEL_05986 (A0A162K0T3)
